IMP biosynthesis via salvage pathway in Cairina moschata

Class: Purine metabolism. Proteins placed by automatic annotation (unreviewed entries).

Sub-pathway: IMP from AMP
Step 1 of 1: AMP deaminase (EC 3.5.4.6). Genes: ENSCMMG00000005083.1 (A0A8C3BQ07), ENSCMMG00000015419.1 (A0A8C3CSP7), ENSCMMG00000015931.1 (A0A8C3CUX0)
  AMP + H2O + H(+) = IMP + NH4(+) [RHEA:14777]

Sub-pathway: IMP from hypoxanthine
Step 1 of 1: hypoxanthine phosphoribosyltransferase (EC 2.4.2.8). Genes: ENSCMMG00000001993.1 (A0A8C3BDX9), ENSCMMG00000011473.1 (A0A8C3CF91)
  GMP + diphosphate = guanine + 5-phospho-alpha-D-ribose 1-diphosphate [RHEA:25424]
  IMP + diphosphate = hypoxanthine + 5-phospho-alpha-D-ribose 1-diphosphate [RHEA:17973]
